Organism: Promerops cafer. Proteins placed by automatic annotation (unreviewed entries).

Other members. Genes: Acac (PROCAF_R12956, A0A7K6XHN8)

Pathway: malonyl-CoA biosynthesis (lipid metabolism) in Promerops cafer.
